Corynebacterium-Pseudopelargi (paromita98/RECONSTRUCTION-OF-GENOME-SCALE-METABOLIC-MODEL): icosapentaenoate biosynthesis III (8-desaturase, mammals)
Organism: Corynebacterium pseudopelargi
33 reactions and 1 gene.

reaction | equation | compartment | EC | gene rule | PMID
rxn00873_c0: Butanoate:CoA ligase (AMP-forming) | ATP + CoA + Butyrate => PPi + H+ + AMP + Butyryl-CoA | cytosol | 6.2.1.3 | NZ_CP033898_1_2130584_2132251 | -
rxn00947_c0: Palmitate:CoA ligase (AMP-forming) | ATP + CoA + Palmitate => PPi + H+ + AMP + Palmitoyl-CoA | cytosol | 6.2.1.3 | NZ_CP033898_1_2130584_2132251 | -
rxn05247_c0: FACOAL140(ISO) | ATP + CoA + fa1 => PPi + AMP + fa1coa | cytosol | 6.2.1.3 | NZ_CP033898_1_2130584_2132251 | -
rxn05248_c0: FACOAL150(anteiso) | ATP + CoA + fa4 => PPi + AMP + fa4coa | cytosol | 6.2.1.3 | NZ_CP033898_1_2130584_2132251 | -
rxn05249_c0: FACOAL150(ISO) | ATP + CoA + fa3 => PPi + AMP + fa3coa | cytosol | 6.2.1.3 | NZ_CP033898_1_2130584_2132251 | -
rxn05250_c0: FACOAL160(ISO) | ATP + CoA + fa6 => PPi + AMP + fa6coa | cytosol | 6.2.1.3 | NZ_CP033898_1_2130584_2132251 | -
rxn05251_c0: FACOAL170(anteiso) | ATP + CoA + fa12 => PPi + AMP + fa12coa | cytosol | 6.2.1.3 | NZ_CP033898_1_2130584_2132251 | -
rxn05252_c0: FACOAL170(ISO) | ATP + CoA + fa11 => PPi + AMP + fa11coa | cytosol | 6.2.1.3 | NZ_CP033898_1_2130584_2132251 | -
rxn05736_c0: acyl-coenzyme A ligase | ATP + CoA + Myristic acid => PPi + H+ + AMP + Myristoyl-CoA | cytosol | 6.2.1.3 | NZ_CP033898_1_2130584_2132251 | -
rxn08448_c0: fatty-acid-CoA ligase (decanoate transport via vectoral Co-A coupling) | ATP [cytosol] + CoA [cytosol] + H+ [extracellular space] + Decanoate [extracellular space] => PPi [cytosol] + 2 H+ [cytosol] + AMP [cytosol] + Decanoyl-CoA [cytosol] | several | 6.2.1.3 | NZ_CP033898_1_2130584_2132251 | -
rxn08449_c0: fatty-acid-CoA ligase (dodecanoate transport via vectoral Co-A coupling) | ATP [cytosol] + CoA [cytosol] + H+ [extracellular space] + ddca [extracellular space] => PPi [cytosol] + 2 H+ [cytosol] + AMP [cytosol] + Lauroyl-CoA [cytosol] | several | 6.2.1.3 | NZ_CP033898_1_2130584_2132251 | -
rxn08450_c0: fatty-acid-CoA ligase (tetradecanoate transport via vectoral Co-A coupling) | ATP [cytosol] + CoA [cytosol] + H+ [extracellular space] + Myristic acid [extracellular space] => PPi [cytosol] + 2 H+ [cytosol] + AMP [cytosol] + Myristoyl-CoA [cytosol] | several | 6.2.1.3 | NZ_CP033898_1_2130584_2132251 | -
rxn08451_c0: fatty-acid-CoA ligase (tetradecenoate transport via vectoral Co-A coupling) | ATP [cytosol] + CoA [cytosol] + H+ [extracellular space] + tetradecenoate [extracellular space] => PPi [cytosol] + H+ [cytosol] + AMP [cytosol] + Tetradecenoyl-CoA [cytosol] | several | 6.2.1.3 | NZ_CP033898_1_2130584_2132251 | -
rxn08452_c0: fatty-acid-CoA ligase (hexadecanoate transport via vectoral Co-A coupling) | ATP [cytosol] + CoA [cytosol] + H+ [extracellular space] + Palmitate [extracellular space] => PPi [cytosol] + 2 H+ [cytosol] + AMP [cytosol] + Palmitoyl-CoA [cytosol] | several | 6.2.1.3 | NZ_CP033898_1_2130584_2132251 | -
rxn08453_c0: fatty-acid-CoA ligase (hexadecenoate transport via vectoral Co-A coupling) | ATP [cytosol] + CoA [cytosol] + H+ [extracellular space] + hexadecenoate [extracellular space] => PPi [cytosol] + H+ [cytosol] + AMP [cytosol] + Hexadecenoyl-CoA [cytosol] | several | 6.2.1.3 | NZ_CP033898_1_2130584_2132251 | -
rxn08454_c0: fatty-acid-CoA ligase (octadecanoate transport via vectoral Co-A coupling) | ATP [cytosol] + CoA [cytosol] + H+ [extracellular space] + ocdca [extracellular space] => PPi [cytosol] + 2 H+ [cytosol] + AMP [cytosol] + strcoa [cytosol] | several | 6.2.1.3 | NZ_CP033898_1_2130584_2132251 | -
rxn08455_c0: fatty-acid-CoA ligase (octadecenoate transport via vectoral Co-A coupling) | ATP [cytosol] + CoA [cytosol] + H+ [extracellular space] + octadecenoate [extracellular space] => PPi [cytosol] + H+ [cytosol] + AMP [cytosol] + Octadecenoyl-CoA [cytosol] | several | 6.2.1.3 | NZ_CP033898_1_2130584_2132251 | -
rxn08456_c0: fatty-acid-CoA ligase (hexanoate transport via vectoral Co-A coupling) | ATP [cytosol] + CoA [cytosol] + H+ [extracellular space] + Hexanoate [extracellular space] => PPi [cytosol] + 2 H+ [cytosol] + AMP [cytosol] + Hexanoyl-CoA [cytosol] | several | 6.2.1.3 | NZ_CP033898_1_2130584_2132251 | -
rxn08457_c0: fatty-acid-CoA ligase (octanoate transport via vectoral Co-A coupling) | ATP [cytosol] + CoA [cytosol] + H+ [extracellular space] + octanoate [extracellular space] => PPi [cytosol] + 2 H+ [cytosol] + AMP [cytosol] + Octanoyl-CoA [cytosol] | several | 6.2.1.3 | NZ_CP033898_1_2130584_2132251 | -
rxn09444_c0: octanoyl-CoA ligase | ATP + CoA + octanoate => PPi + H+ + AMP + Octanoyl-CoA | cytosol | 6.2.1.3 | NZ_CP033898_1_2130584_2132251 | -
rxn09447_c0: fatty-acid--CoA ligase (octadecynoate) | ATP + CoA + octadecynoate => PPi + AMP + Octadecynoyl-CoA | cytosol | 6.2.1.3 | NZ_CP033898_1_2130584_2132251 | -
rxn09449_c0: acyl-coenzyme A ligase | ATP + CoA + ocdca => PPi + H+ + AMP + strcoa | cytosol | 6.2.1.3 | NZ_CP033898_1_2130584_2132251 | -
rxn09452_c0: acyl-coenzyme A ligase | ATP + CoA + ddca => PPi + H+ + AMP + Lauroyl-CoA | cytosol | 6.2.1.3 | NZ_CP033898_1_2130584_2132251 | -
rxn09453_c0: fatty-acid--CoA ligase (decanoate), peroxisomal | ATP + CoA + Decanoate => PPi + H+ + AMP + Decanoyl-CoA | cytosol | 6.2.1.3 | NZ_CP033898_1_2130584_2132251 | -
rxn10019_c0: fatty-acid--CoA ligase (Iso-C16:1) | ATP + CoA + Fatty acid (Iso-C16:1) <=> PPi + H+ + AMP + Iso-C16:1 CoA | cytosol | 6.2.1.3 | NZ_CP033898_1_2130584_2132251 | -
rxn10020_c0: fatty-acid--CoA ligase (anteiso-C17:1) | ATP + CoA + Fatty acid (Anteiso-C17:1) <=> PPi + H+ + AMP + Anteiso-C17:1 CoA | cytosol | 6.2.1.3 | NZ_CP033898_1_2130584_2132251 | -
rxn10021_c0: fatty-acid--CoA ligase (Iso-C17:1) | ATP + CoA + Fatty acid (Iso-C17:1) <=> PPi + H+ + AMP + Iso-C17:1 CoA | cytosol | 6.2.1.3 | NZ_CP033898_1_2130584_2132251 | -
rxn10404_c0: fatty-acid--CoA ligase (Iso-C14:0) | ATP + CoA + fa1 => PPi + AMP + Iso-C14:0 CoA | cytosol | 6.2.1.3 | NZ_CP033898_1_2130584_2132251 | -
rxn10405_c0: fatty-acid--CoA ligase (anteiso-C15:0) | ATP + CoA + fa4 => PPi + AMP + Anteiso-C15:0 CoA | cytosol | 6.2.1.3 | NZ_CP033898_1_2130584_2132251 | -
rxn10406_c0: fatty-acid--CoA ligase (Iso-C15:0) | ATP + CoA + fa3 => PPi + AMP + Iso-C15:0 CoA | cytosol | 6.2.1.3 | NZ_CP033898_1_2130584_2132251 | -
rxn10407_c0: fatty-acid--CoA ligase (Iso-C16:0) | ATP + CoA + fa6 => PPi + AMP + Iso-C16:0 CoA | cytosol | 6.2.1.3 | NZ_CP033898_1_2130584_2132251 | -
rxn10409_c0: fatty-acid--CoA ligase (Iso-C17:0) | ATP + CoA + fa11 => PPi + AMP + Iso-C17:0 CoA | cytosol | 6.2.1.3 | NZ_CP033898_1_2130584_2132251 | -
rxn12282_c0: acyl coa transferase (c18:1(c9)) | ATP + CoA + Oleate => PPi + H+ + AMP + cis-octadec-9-enoyl-coa | cytosol | 6.2.1.3 | NZ_CP033898_1_2130584_2132251 | -